Organism: Phlebiopsis gigantea 11061_1 CR5-6. Proteins placed by automatic annotation (unreviewed entries).

Member: very-long-chain (3R)-3-hydroxyacyl-CoA dehydratase (EC 4.2.1.134). Genes: PHLGIDRAFT_119693 (A0A0C3NKQ5)
  a very-long-chain (3R)-3-hydroxyacyl-CoA = a very-long-chain (2E)-enoyl-CoA + H2O [RHEA:45812]

Pathway: fatty acid biosynthesis (lipid metabolism) in Phlebiopsis gigantea 11061_1 CR5-6.
